Carbohydrate-active enzymes of one genome, by CAZy family (locus or protein name [GenBank protein]).
Glycoside Hydrolases (GH) in 53 proteins; GlycosylTransferases (GT) in 36 proteins; Polysaccharide Lyases (PL) in 1 proteins; Carbohydrate Esterases (CE) in 9 proteins; Carbohydrate-Binding Modules (CBM) in 21 proteins

GH1
  DAETH_33430 [BDP43374.1]
  DAETH_38370 [BDP43868.1]
  DAETH_45700 [BDP44601.1]
  DAETH_35390 [BDP43570.1]
  DAETH_30750 [BDP43106.1]
  DAETH_39070 (fragment) [BDP43938.1]
GH2
  DAETH_38840 [BDP43915.1]
  DAETH_36930 [BDP43724.1]
  DAETH_44160 [BDP44447.1]
GH3
  DAETH_35650 [BDP43596.1]
  DAETH_35110 [BDP43542.1]
  DAETH_16270 [BDP41658.1]
  DAETH_40820 [BDP44113.1]
GH4
  DAETH_33310 [BDP43362.1]
GH13
  DAETH_11250 [BDP41156.1]
  DAETH_23770 [BDP42408.1]
  DAETH_16800 [BDP41711.1]
  DAETH_08880 [BDP40919.1]
  DAETH_15060 [BDP41537.1]
  DAETH_23290 [BDP42360.1]
  DAETH_13710 [BDP41402.1]
  DAETH_11210 [BDP41152.1]
GH15
  DAETH_20640 [BDP42095.1]
GH20
  DAETH_16340 [BDP41665.1]
GH32
  DAETH_34870 [BDP43518.1]
GH38
  DAETH_44500 [BDP44481.1]
GH39
  DAETH_48010 [BDP44832.1]
GH42
  DAETH_32470 [BDP43278.1]
  DAETH_39040 [BDP43935.1]
  DAETH_06990 [BDP40730.1]
GH43
  DAETH_38890 [BDP43920.1]
  DAETH_41450 (AbnA) [BDP44176.1]
  DAETH_41420 [BDP44173.1]
GH51
  DAETH_41380 (AbfA) [BDP44169.1]
  DAETH_41460 (Abf2) [BDP44177.1]
GH53
  DAETH_32460 (GalA) [BDP43277.1]
GH77
  DAETH_13940 [BDP41425.1]
GH78
  DAETH_40900 (fragment) [BDP44121.1]
GH93+CBM13
  DAETH_38870 [BDP43918.1]
  DAETH_36960 [BDP43727.1]
GH127
  DAETH_41440 [BDP44175.1]
GH140
  DAETH_46490 [BDP44680.1]
  DAETH_41890 (fragment) [BDP44220.1]
  DAETH_16040 [BDP41635.1]
GH176
  DAETH_30240 [BDP43055.1]
GHnc
  DAETH_33420 [BDP43373.1]
GHnc+CBM32
  DAETH_39090 [BDP43940.1]
GT2
  DAETH_00980 [BDP40129.1]
  DAETH_41160 [BDP44147.1]
  DAETH_23470 [BDP42378.1]
  DAETH_10980 [BDP41129.1]
  DAETH_30450 [BDP43076.1]
  DAETH_13390 [BDP41370.1]
  DAETH_33610 [BDP43392.1]
  DAETH_43200 [BDP44351.1]
  DAETH_43190 [BDP44350.1]
  DAETH_10990 [BDP41130.1]
  DAETH_43180 [BDP44349.1]
GT4
  DAETH_33460 [BDP43377.1]
  DAETH_33710 [BDP43402.1]
  DAETH_16030 [BDP41634.1]
  DAETH_41150 [BDP44146.1]
  DAETH_33470 [BDP43378.1]
  DAETH_00970 [BDP40128.1]
  DAETH_23480 [BDP42379.1]
  DAETH_05520 [BDP40583.1]
  DAETH_33510 [BDP43382.1]
  DAETH_33600 [BDP43391.1]
  DAETH_35360 [BDP43567.1]
  DAETH_01000 [BDP40131.1]
GT5
  DAETH_24220 (GlgA) [BDP42453.1]
GT20
  DAETH_41800 [BDP44211.1]
GT26
  DAETH_41130 (WecG) [BDP44144.1]
  DAETH_16500 [BDP41681.1]
GT28
  DAETH_14250 [BDP41456.1]
  DAETH_07210 (MurG) [BDP40752.1]
GT35
  DAETH_14070 [BDP41438.1]
GT51
  DAETH_16940 [BDP41725.1]
  DAETH_03440 [BDP40375.1]
GT119
  DAETH_30350 [BDP43066.1]
  DAETH_20830 [BDP42114.1]
GT121
  DAETH_26830 [BDP42714.1]
GTnc
  DAETH_23440 [BDP42375.1]
PL12
  DAETH_33730 (fragment) [BDP43404.1]
CE3
  DAETH_33540 (fragment) [BDP43385.1]
  DAETH_18390 [BDP41870.1]
CE3+GH140
  DAETH_43970 [BDP44428.1]
CE4
  DAETH_14240 [BDP41455.1]
  DAETH_45540 [BDP44585.1]
CE7
  DAETH_39060 [BDP43937.1]
  DAETH_43110 (AxeA) [BDP44342.1]
CE9
  DAETH_34160 [BDP43447.1]
CBM4+GH9
  DAETH_43950 [BDP44426.1]
CBM13
  DAETH_37190 [BDP43750.1]
CBM13+CE3
  DAETH_13900 [BDP41421.1]
CBM48+GH13
  DAETH_11270 [BDP41158.1]
  DAETH_11260 (TreZ) [BDP41157.1]
CBM50
  DAETH_22510 [BDP42282.1]
  DAETH_44530 [BDP44484.1]
  DAETH_46900 [BDP44721.1]
  DAETH_22440 [BDP42275.1]
CBM50+CBM50
  DAETH_46080 [BDP44639.1]
  DAETH_31710 [BDP43202.1]
  DAETH_46990 [BDP44730.1]
  DAETH_12070 [BDP41238.1]
  DAETH_45150 [BDP44546.1]
  DAETH_46510 [BDP44682.1]
CBM50+CBM50+CBM50
  DAETH_09190 [BDP40950.1]
CBM108+GHnc
  DAETH_39080 [BDP43939.1]
CBMnc+GH13
  DAETH_17850 (GlgB) [BDP41816.1]

Name of this entry: Deinococcus aetherius ST0316.